EMBL GEMs Enterococcus aquimarinus DSM 17690: Inorganic Ion Transport and Metabolism
Organism: Enterococcus aquimarinus DSM 17690
28 reactions and 13 genes.
The model file names no subsystems; reactions are grouped by the subsystem or pathway that their identifiers have in BiGG, VMH, KEGG or MetaCyc, so a group may be only a fragment of its pathway.

reaction | equation | compartment | EC | gene rule | PMID
CAt6pp: Calcium / sodium antiporter (1:1) | Calcium [cytosol] + Sodium [periplasm] <=> Sodium [cytosol] + Calcium [periplasm] | several | - | WP_071873678.1 | -
CLt3_2pp: Chloride transport out via proton antiport (2:1) (periplasm) | H+ [cytosol] + 2 Chloride [periplasm] => 2 Chloride [cytosol] + H+ [periplasm] | several | - | WP_071875357.1 | -
CU1Opp: Cuprous Oxidase (Cu+1) | 4 Cu+ + 4 H+ + O2 => 4 Cu2+ + 2 H2O | periplasm | 1.16.3 | WP_084131097.1 | -
CU2tpp: Copper transport in via permease (no H+) | Cu2+ [periplasm] => Cu2+ [cytosol] | several | - | WP_071874541.1 | -
FEENTERabcpp: Fe-enterobactin transport via ABC system (periplasm) | ATP [cytosol] + H2O [cytosol] + Fe-enterobactin [periplasm] => ADP [cytosol] + Fe-enterobactin [cytosol] + H+ [cytosol] + Phosphate [cytosol] | several | 3.6.3.34 | - | -
FEENTERR1: Fe-enterobactin reduction (Fe(III)-unloading) | FADH2 + 2 Fe-enterobactin => 2 Enterochelin + FAD + 2 Fe2+ + 2 H+ | cytosol | - | - | -
ENTERGLCT1: Glycosyl transferase | Enterochelin + UDPglucose => H+ + UDP + Enterobactin monoglycosylated | cytosol | - | - | -
ENTERGLCT2: Glycosyl transferase | UDPglucose + Enterobactin monoglycosylated => H+ + UDP + Salmochelin-S4 | cytosol | - | - | -
FE2t3pp: Iron (Fe+2) transport out via proton antiport (periplasm) | Fe2+ [cytosol] + H+ [periplasm] => H+ [cytosol] + Fe2+ [periplasm] | several | - | WP_071873805.1 | -
FE2abcpp: Iron (II) transport via ABC system (periplasm) | ATP [cytosol] + H2O [cytosol] + Fe2+ [periplasm] => ADP [cytosol] + Fe2+ [cytosol] + H+ [cytosol] + Phosphate [cytosol] | several | - | WP_071874171.1 or WP_071874301.1 or WP_071874879.1 | -
FE2tpp: Iron (+2) transport in via permease (no H+) | Fe2+ [periplasm] => Fe2+ [cytosol] | several | - | WP_071874541.1 | -
FEROpp: Ferroxidase | 4 Fe2+ + 4 H+ + O2 => 4 Fe3+ + 2 H2O | periplasm | 1.16.3.1 | WP_084131097.1 | -
Kt2pp: Potassium transport in via proton symport (periplasm) | H+ [periplasm] + Potassium [periplasm] => H+ [cytosol] + Potassium [cytosol] | several | - | WP_071873569.1 | -
MG2uabcpp: Magnesium (Mg+2) ABC transporter (ubtake, periplasm) | ATP [cytosol] + H2O [cytosol] + Magnesium [periplasm] => ADP [cytosol] + H+ [cytosol] + Magnesium [cytosol] + Phosphate [cytosol] | several | 3.6.3.2 | WP_071874471.1 or WP_071874472.1 or WP_071875175.1 | -
NH4tpp: Ammonia reversible transport (periplasm) | Ammonium [periplasm] <=> Ammonium [cytosol] | several | - | none (spontaneous) | -
O2tpp: O2 transport via diffusion (periplasm) | O2 [periplasm] <=> O2 [cytosol] | several | - | none (spontaneous) | -
PIt2rpp: Phosphate reversible transport via symport (periplasm) | H+ [periplasm] + Phosphate [periplasm] <=> H+ [cytosol] + Phosphate [cytosol] | several | - | WP_071875506.1 | -
SALCHS4tex: Salmochelin S4 transport secretion periplasm | H+ [periplasm] + Salmochelin-S4 [periplasm] => H+ [cytosol] + Salmochelin-S4 [extracellular space] | several | - | - | -
CD2t3pp: Cadmium (Cd+2) transport out via proton antiport (periplasm) | Cadmium [cytosol] + H+ [periplasm] => H+ [cytosol] + Cadmium [periplasm] | several | - | WP_071873805.1 | -
CD2tpp: Cadmium (+2) transport in via permease (no H+) | Cadmium [periplasm] => Cadmium [cytosol] | several | - | WP_071874541.1 | -
COBALT2t3pp: Cobalt (Co+2) transport out via proton antiport (periplasm) | Co2+ [cytosol] + H+ [periplasm] => H+ [cytosol] + Co2+ [periplasm] | several | - | WP_071873805.1 | -
COBALT2tpp: Cobalt transport in via permease (no H+) | Co2+ [periplasm] => Co2+ [cytosol] | several | - | WP_071874541.1 | -
MN2t3pp: Manganese (Mn+2) transport out via proton antiport (periplasm) | Mn2+ [cytosol] + H+ [periplasm] => H+ [cytosol] + Mn2+ [periplasm] | several | - | WP_071873805.1 | -
MN2tpp: Manganese transport in via permease (no H+) | Mn2+ [periplasm] => Mn2+ [cytosol] | several | - | WP_071874541.1 | -
NI2t3pp: Nickle (Ni+2) transport out via proton antiport (periplasm) | Nickel [cytosol] + H+ [periplasm] => H+ [cytosol] + Nickel [periplasm] | several | - | WP_071873805.1 | -
NI2uabcpp: Nickel transport via ABC system (uptake, periplasm) | ATP [cytosol] + H2O [cytosol] + Nickel [periplasm] => ADP [cytosol] + H+ [cytosol] + Nickel [cytosol] + Phosphate [cytosol] | several | 3.6.3.24 | WP_071875175.1 | -
ZN2t3pp: Zinc (Zn+2) transport out via proton antiport (periplasm) | Zinc [cytosol] + H+ [periplasm] => H+ [cytosol] + Zinc [periplasm] | several | - | WP_071873805.1 | -
ZN2tpp: Zinc transport in via permease (no H+) | Zinc [periplasm] => Zinc [cytosol] | several | - | WP_071874541.1 | -

Genes: WP_071873678.1, WP_071873805.1, WP_071874541.1, WP_071875357.1, WP_084131097.1, WP_071874171.1, WP_071874301.1, WP_071874879.1, WP_071873569.1, WP_071874471.1, WP_071874472.1, WP_071875175.1, WP_071875506.1